Organism: Mus musculus (translated from human by orthology)
Evidence: text mining, prediction, high-throughput screens or automatic expansion of pathway diagrams; not curated as such by hand

Text-mined or predicted regulation:
1. E2f4 (Transcription factor E2F4) regulates transcription of [this gene product] [HTRIdb, PAZAR, DoRothEA confidence D; PMID 17531812]
2. Transcription factors without a cited paper, each regulates transcription of [this gene product]: Arid3a, Atf1, Bach2, Cebpd, Crem, Elf1, Hmbox1, Ikzf1, Klf3, Meis2, Nr2c2, Pknox1, Sox6, Tbp, Zeb2, Znf639 [ReMap, DoRothEA confidence D]; Atf7, Gm28047, Smad1 [ARACNe-GTEx, ReMap, DoRothEA confidence C]; Ctcf [ARACNe-GTEx, PAZAR, DoRothEA confidence D]; Ets1, Fos, Spi1, Stat1, Tfap2c [PAZAR, DoRothEA confidence D]; Foxk2 [JASPAR, ReMap, DoRothEA confidence C]; Foxp1 [HOCOMOCO, PAZAR, DoRothEA confidence C]; Gata1 [ENCODE-proximal, HOCOMOCO, ReMap, DoRothEA confidence C]; Tal1 [ENCODE-proximal, PAZAR, DoRothEA confidence D]

Target: Xpo7
Identifier: Q9EPK7
Protein name: Exportin-7